Pathway: Phenylalanine, tyrosine and tryptophan biosynthesis - Paracoccus homiensis
KEGG pathway phoi00400
Organism: Paracoccus homiensis (Prokaryotes > Bacteria > Alphaproteobacteria > Paracoccus)
The steps and any description are KEGG's general ones. This genome's genes are matched to them by orthology.
Only part of this genome's gene assignments is listed here.
Class: Metabolism > Amino acid metabolism

## Shikimate pathway, phosphoenolpyruvate + erythrose-4P => chorismate (module M00022, complete in this genome)
Step 1: Phosphoenolpyruvate + D-Erythrose 4-phosphate => 2-Dehydro-3-deoxy-D-arabino-heptonate 7-phosphate. Phosphoenolpyruvate + D-Erythrose 4-phosphate + H2O <=> 2-Dehydro-3-deoxy-D-arabino-heptonate 7-phosphate + Orthophosphate (R01826, EC 2.5.1.54). Catalysed by 3-deoxy-7-phosphoheptulonate synthase: ACLISE_05445.
Step 2: 2-Dehydro-3-deoxy-D-arabino-heptonate 7-phosphate => 3-Dehydroquinate. 2-Dehydro-3-deoxy-D-arabino-heptonate 7-phosphate <=> 3-Dehydroquinate + Orthophosphate (R03083, EC 4.2.3.4). Catalysed by 3-dehydroquinate synthase: aroB (ACLISE_05490).
Step 3: 3-Dehydroquinate <=> 3-Dehydroshikimate. Reaction R03084.
Step 4: 3-Dehydroshikimate <=> Shikimate. Reaction R02413.
Step 5: Shikimate => Shikimate 3-phosphate. ATP + Shikimate <=> ADP + Shikimate 3-phosphate (R02412, EC 2.7.1.71). Catalysed by shikimate kinase: ACLISE_05485.
Step 6: Shikimate 3-phosphate <=> 5-O-(1-Carboxyvinyl)-3-phosphoshikimate. Phosphoenolpyruvate + Shikimate 3-phosphate <=> Orthophosphate + 5-O-(1-Carboxyvinyl)-3-phosphoshikimate (R03460, EC 2.5.1.19). Catalysed by 3-phosphoshikimate 1-carboxyvinyltransferase: aroA (ACLISE_09255).
Step 7: 5-O-(1-Carboxyvinyl)-3-phosphoshikimate => Chorismate. 5-O-(1-Carboxyvinyl)-3-phosphoshikimate <=> Chorismate + Orthophosphate (R01714, EC 4.2.3.5). Catalysed by chorismate synthase: aroC (ACLISE_11990).

## Tryptophan biosynthesis, chorismate => tryptophan (module M00023, complete in this genome)
Step 1: Chorismate => Anthranilate. Chorismate + Ammonia <=> Anthranilate + Pyruvate + H2O (R00985, EC 4.1.3.27). Catalysed by anthranilate synthase component I: trpE (ACLISE_06805); anthranilate synthase component II: ACLISE_06825. Alternatively: Chorismate + L-Glutamine <=> Anthranilate + Pyruvate + L-Glutamate (R00986, EC 4.1.3.27). Catalysed by anthranilate synthase component I: trpE; anthranilate synthase component II: ACLISE_06825.
Step 2: Anthranilate <=> N-(5-Phospho-D-ribosyl)anthranilate. Reaction R01073.
Step 3: N-(5-Phospho-D-ribosyl)anthranilate <=> 1-(2-Carboxyphenylamino)-1-deoxy-D-ribulose 5-phosphate. Reaction R03509.
Step 4: 1-(2-Carboxyphenylamino)-1-deoxy-D-ribulose 5-phosphate <=> Indoleglycerol phosphate. Reaction R03508.
Step 5: Indoleglycerol phosphate <=> L-Tryptophan. L-Serine + Indoleglycerol phosphate <=> L-Tryptophan + D-Glyceraldehyde 3-phosphate + H2O (R02722, EC 4.2.1.20). Catalysed by tryptophan synthase alpha chain: trpA (ACLISE_05860).

## Further reactions
Indoleglycerol phosphate <=> Indole. Indoleglycerol phosphate <=> Indole + D-Glyceraldehyde 3-phosphate (R02340, EC 4.2.1.20). Catalysed by tryptophan synthase alpha chain: trpA.
Indole => L-Tryptophan. L-Serine + Indole <=> L-Tryptophan + H2O (R00674, EC 4.2.1.20). Catalysed by tryptophan synthase alpha chain: trpA.

## Modules complete in this genome
Shikimate pathway, phosphoenolpyruvate + erythrose-4P => chorismate (M00022)
Tryptophan biosynthesis, chorismate => tryptophan (M00023)
